Organism: Halomonas stenophila. Proteins placed by automatic annotation (unreviewed entries).

Member: enoyl-[acyl-carrier-protein] reductase (NADH) (EC 1.3.1.9); trans-2-enoyl-CoA reductase (NAD(+)) (EC 1.3.1.44). Genes: fabV (FHR97_002070, A0A7W5EVQ4)
  a 2,3-saturated acyl-[ACP] + NAD(+) = a (2E)-enoyl-[ACP] + NADH + H(+) [RHEA:10240]
  a 2,3-saturated acyl-CoA + NAD(+) = a (2E)-enoyl-CoA + NADH + H(+) [RHEA:18177]
Member: 3-hydroxyacyl-[acyl-carrier-protein] dehydratase (EC 4.2.1.59); trans-2-decenoyl-[acyl-carrier-protein] isomerase (EC 5.3.3.14). Genes: fabA (FHR97_002780, A0A7W5EUY6)
  a (3R)-hydroxyacyl-[ACP] = a (2E)-enoyl-[ACP] + H2O [RHEA:13097]
  (3R)-hydroxydecanoyl-[ACP] = (2E)-decenoyl-[ACP] + H2O [RHEA:41860]
  (2E)-decenoyl-[ACP] = (3Z)-decenoyl-[ACP] [RHEA:23568]
Member: 3-oxoacyl-[acyl-carrier-protein] reductase (EC 1.1.1.100). Genes: FHR97_002474 (A0A7W5EUC9)
  a (3R)-hydroxyacyl-[ACP] + NADP(+) = a 3-oxoacyl-[ACP] + NADPH + H(+) [RHEA:17397]
Member: beta-ketoacyl-[acyl-carrier-protein] synthase I (EC 2.3.1.41). Genes: FHR97_002781 (A0A7W5EV12)
  a fatty acyl-[ACP] + malonyl-[ACP] + H(+) = a 3-oxoacyl-[ACP] + holo-[ACP] + CO2 [RHEA:22836]
  (3Z)-decenoyl-[ACP] + malonyl-[ACP] + H(+) = 3-oxo-(5Z)-dodecenoyl-[ACP] + holo-[ACP] + CO2 [RHEA:54940]
Member: beta-ketoacyl-[acyl-carrier-protein] synthase I (EC 2.3.1.41); beta-ketoacyl-[acyl-carrier-protein] synthase II (EC 2.3.1.179). Genes: FHR97_002476 (A0A7W5EUH6), FHR97_003468 (A0A7W5HML2)
  a fatty acyl-[ACP] + malonyl-[ACP] + H(+) = a 3-oxoacyl-[ACP] + holo-[ACP] + CO2 [RHEA:22836]
  (9Z)-hexadecenoyl-[ACP] + malonyl-[ACP] + H(+) = 3-oxo-(11Z)-octadecenoyl-[ACP] + holo-[ACP] + CO2 [RHEA:55040]
Other members. Genes: FHR97_000303 (A0A7W5EQC0), FHR97_001014 (A0A7W5ETS2), acpP (FHR97_002475, A0A7W5EWI0), FHR97_003245 (A0A7W5HM46)

Pathway: fatty acid biosynthesis (lipid metabolism) in Halomonas stenophila.
